Haecon_GEMv03 (haecon-GEM): Vitamin D metabolism
Organism: Haemonchus contortus
25 reactions and 8 genes.

reaction | equation | compartment | EC | gene rule | PMID
MAR02130 | 23s,25-dihydroxyvitamin D3 + H2O + NADP+ <-> calcidiol + H+ + NADPH + O2 | mitochondria | 1.14.13.- | V3C99_013139 or V3C99_015162 | 11012668
MAR08008: calcidiol,adrenodoxin:oxygen oxidoreductase (1-hydroxylating) | calcidiol + H+ + NADPH + O2 -> calcitriol + H2O + NADP+ | mitochondria | - | V3C99_003984 | -
MAR02132 | 23s,25-dihydroxyvitamin D3 + H+ + NADH + O2 -> 23S,25,26-trihydroxyvitamin D3 + H2O + NAD+ | mitochondria | 1.14.13.- | V3C99_013139 or V3C99_015162 | 11012668
MAR02134 | 23S,25,26-trihydroxyvitamin D3 + O2 -> 25-hydroxyvitamin D3-26,23-lactol + H2O2 | mitochondria | 1.14.13.- | V3C99_013139 or V3C99_015162 | 11012668
MAR02136 | 25-hydroxyvitamin D3-26,23-lactol + O2 -> 25-hydroxyvitamin D3-26,23-lactone + H2O2 | mitochondria | 1.14.13.- | V3C99_013139 or V3C99_015162 | 11012668
MAR02142 | calcitetrol + H+ + NADPH + O2 -> 24-oxo-1alpha,25-dihydroxyvitamin D3 + 2 H2O + NADP+ | cytosol | 1.14.13.- | V3C99_013139 or V3C99_015162 | -
MAR02144 | 24-oxo-1alpha,25-dihydroxyvitamin D3 + H+ + NADPH + O2 -> 24-oxo-1alpha,23,25-trihydroxyvitamin D3 + H2O + NADP+ | cytosol | 1.14.13.- | V3C99_013139 or V3C99_015162 | 11012668
MAR08003 | 24R,25-dihyoxyvitamin D2 + H+ + NADPH + O2 -> 1-alpha,24R,25-trihydroxyvitamin D2 + H2O + NADP+ | mitochondria | - | - | -
MAR08004 | 25-hydroxyvitamin D2 + H+ + NADPH + O2 -> 1-alpha,25-dihydroxyvitamin D2 + H2O + NADP+ | mitochondria | - | V3C99_003984 | -
MAR08005 | 1-alpha,25-dihydroxyvitamin D2 + H+ + NADPH + O2 -> 1-alpha,24R,25-trihydroxyvitamin D2 + H2O + NADP+ | mitochondria | - | - | -
MAR08006 | (24R)-24,25-dihydroxycalciol + H+ + NADPH + O2 -> calcitetrol + H2O + NADP+ | mitochondria | - | - | -
MAR02143 | calcitetrol + H+ + NADPH + O2 -> 24-oxo-1alpha,25-dihydroxyvitamin D3 + 2 H2O + NADP+ | mitochondria | 1.14.13.- | V3C99_013139 or V3C99_015162 | -
MAR02145 | 24-oxo-1alpha,25-dihydroxyvitamin D3 + H+ + NADPH + O2 -> 24-oxo-1alpha,23,25-trihydroxyvitamin D3 + H2O + NADP+ | mitochondria | 1.14.13.- | V3C99_013139 or V3C99_015162 | 11012668
MAR08012 | lumisterol 3 <-> previtamin D3 | cytosol | - | - | -
MAR08011 | previtamin D3 <-> provitamin D3 | cytosol | - | - | -
MAR02114 | provitamin D3 -> vitamin D3 | cytosol | - | - | -
MAR02115: calciol,NADPH-hemoprotein reductase:oxygen oxidoreductase (25-hydroxylating) | H+ + NADPH + O2 + vitamin D3 -> calcidiol + H2O + NADP+ | cytosol | 1.14.13.159 | V3C99_012815 or V3C99_013232 or V3C99_013894 or V3C99_015041 or V3C99_015153 | 15465040, 7937829
MAR02118: calcidiol,adrenodoxin:oxygen oxidoreductase (1-hydroxylating) | calcidiol + H+ + NADPH + O2 -> calcitriol + H2O + NADP+ | cytosol | 1.14.13.13 | V3C99_003984 | 11856765, 12855575
MAR02129 | calcidiol + H+ + NADPH + O2 -> 23s,25-dihydroxyvitamin D3 + H2O + NADP+ | cytosol | 1.14.13.- | V3C99_013139 or V3C99_015162 | 11012668
MAR02131 | 23s,25-dihydroxyvitamin D3 + H+ + NADH + O2 -> 23S,25,26-trihydroxyvitamin D3 + H2O + NAD+ | cytosol | 1.14.13.- | V3C99_013139 or V3C99_015162 | 11012668
MAR02133 | 23S,25,26-trihydroxyvitamin D3 + O2 -> 25-hydroxyvitamin D3-26,23-lactol + H2O2 | cytosol | 1.14.13.- | V3C99_013139 or V3C99_015162 | 11012668
MAR02135 | 25-hydroxyvitamin D3-26,23-lactol + O2 -> 25-hydroxyvitamin D3-26,23-lactone + H2O2 | cytosol | 1.14.13.- | V3C99_013139 or V3C99_015162 | 11012668
MAR08014 | previtamin D3 <-> vitamin D3 | cytosol | - | - | -
MAR08013 | previtamin D3 <-> tachysterol 3 | cytosol | - | - | -
MAR03435 | NADPH + O2 + 24,25,26,27-Tetranor-23-Oxo-Hydroxyvitamin D3 -> calcitroic acid + H2O + NADP+ | cytosol | 2.3.1.16 | - | 11012668

Genes: V3C99_012815, V3C99_013232, V3C99_013894, V3C99_015041, V3C99_015153, V3C99_003984, V3C99_013139, V3C99_015162